Pathway: Efferocytosis - Pseudomonas salmasensis
KEGG pathway psam04148
Organism: Pseudomonas salmasensis (Prokaryotes > Bacteria > other Gammaproteobacteria > Pseudomonas)
The steps and any description are KEGG's general ones. This genome's genes are matched to them by orthology.
Only part of this genome's gene assignments is listed here.
Class: Cellular Processes > Transport and catabolism

[Genes]
  petA (HU731_020325): ubiquinol-cytochrome c reductase iron-sulfur subunit [K00411; EC 7.1.1.8]
  HU731_020130: type III PLP-dependent enzyme [K01581; EC 4.1.1.17]
